Organism: Ruania alkalisoli RN3S43, genome GCF_014960965.1 (Actinomycetota); 4 of 5 orthologous groups of one pathway present.

- XapA, Purine nucleoside phosphorylase (COG0005; EC 2.4.2.1): IM660_RS05645 (WP_193499240.1, 267 aa)
- Apt, Adenine/guanine phosphoribosyltransferases (COG0503; EC 2.4.2.7): IM660_RS09995 (WP_193495157.1, 180 aa)
- HptA, Hypoxanthine-guanine phosphoribosyltransferase (COG0634; EC 2.4.2.8): IM660_RS03640 (WP_193498067.1, 184 aa)
- Hpt1, Hypoxanthine phosphoribosyltransferase (COG2236; EC  2.4.2.8;EC 2.4.2.22): IM660_RS00875 (WP_193497578.1, 185 aa)
Not found in this genome: DeoD (COG0813)

Pathway or system: Purine salvage.
